ABC transporters - Candidatus Schneideria nysicola
KEGG pathway sny02010
Organism: Candidatus Schneideria nysicola (Prokaryotes > Bacteria > Enterobacteria > Schneideria)
Derived from the reference map by orthology, which does not show that the pathway is active here.
Class: Environmental Information Processing > Membrane transport

## Interactions and regulation (reference wiring, genes placed by orthology)
Key: -> activation, -| inhibition, => induced expression, =| repressed expression, --- binding, -+- dissociation, ..> indirect effect, -/- lost interaction, ... state change.
Lipoprotein is linked to the complex of lolD + KEC38_00810 [lolC_E_F]/KEC38_00820 [lolC_E_F] (relation type not given)
Lipopolysaccharide is linked to the complex of lptB + lptG + lptF (relation type not given)
Zinc cation is linked to the complex of znuC + znuB + znuA (relation type not given)

## Genes
znuA (KEC38_02245): zinc ABC transporter substrate-binding protein ZnuA [K09815]
znuB (KEC38_02235): zinc ABC transporter permease subunit ZnuB [K09816]
znuC (KEC38_02240): zinc ABC transporter ATP-binding protein ZnuC [K09817; EC 7.2.2.20]
KEC38_00810: FtsX-like permease family protein [K09808]
KEC38_00820: FtsX-like permease family protein [K09808]
lolD (KEC38_00815): lipoprotein-releasing ABC transporter ATP-binding protein LolD [K09810; EC 7.6.2.-]
lptF (KEC38_01500): LPS export ABC transporter permease LptF [K07091]
lptG (KEC38_01495): LPS export ABC transporter permease LptG [K11720]
lptB (KEC38_01890): LPS export ABC transporter ATP-binding protein [K06861; EC 7.5.2.5]
msbA (KEC38_01695): lipid A ABC transporter ATP-binding protein/permease MsbA [K11085; EC 7.5.2.6]
